D-alanine biosynthesis in Methylovulum psychrotolerans

Class: Amino-acid biosynthesis. Proteins placed by automatic annotation (unreviewed entries).

Sub-pathway: D-alanine from L-alanine
Step 1 of 1: alanine racemase (EC 5.1.1.1). Genes: alr (AADEFJLK_02615, A0A2S5CLQ3)
  L-alanine = D-alanine [RHEA:20249]
